A KEGG organism pathway
Organism: Punctularia strigosozonata (Eukaryotes > Fungi > Basidiomycetes > Agaricomycetes)
Derived from the reference map by orthology, which does not show that the pathway is active here.

## Reaction sequence 1
(1) Nitrate => Nitrite. Nitrite + NAD+ + H2O <=> Nitrate + NADH + H+ (R00794, EC 1.7.1.1, 1.7.1.2). Catalysed by nitrate reductase (NAD(P)H): PUNSTDRAFT_98106, PUNSTDRAFT_121467. Alternatively: Nitrite + NADP+ + H2O <=> Nitrate + NADPH + H+ (R00796, EC 1.7.1.2, 1.7.1.3). Catalysed by nitrate reductase (NAD(P)H): PUNSTDRAFT_98106, PUNSTDRAFT_121467.
(2) Nitrite => Ammonia. Ammonia + 3 NAD+ + 2 H2O <=> Nitrite + 3 NADH + 3 H+ (R00787, EC 1.7.1.4). Catalysed by nitrite reductase (NAD(P)H): PUNSTDRAFT_98111. Alternatively: Ammonia + 3 NADP+ + 2 H2O <=> Nitrite + 3 NADPH + 3 H+ (R00789, EC 1.7.1.4). Catalysed by nitrite reductase (NAD(P)H): PUNSTDRAFT_98111.

## Further reactions
* Ammonia => L-Glutamine. ATP + L-Glutamate + Ammonia <=> ADP + Orthophosphate + L-Glutamine (R00253, EC 6.3.1.2). Catalysed by glutamine synthetase: PUNSTDRAFT_119432, PUNSTDRAFT_135845.
* L-Glutamate <=> Ammonia. L-Glutamate + NAD+ + H2O <=> 2-Oxoglutarate + Ammonia + NADH + H+ (R00243, EC 1.4.1.2). Catalysed by glutamate dehydrogenase: PUNSTDRAFT_49580.
* L-Glutamate <=> Ammonia. L-Glutamate + NADP+ + H2O <=> 2-Oxoglutarate + Ammonia + NADPH + H+ (R00248, EC 1.4.1.4). Catalysed by glutamate dehydrogenase (NADP+): PUNSTDRAFT_52105.
* L-Glutamine => L-Glutamate. 2 L-Glutamate + NAD+ <=> L-Glutamine + 2-Oxoglutarate + NADH + H+ (R00093, EC 1.4.1.14). Catalysed by glutamate synthase (NADH): PUNSTDRAFT_144302.
* CO2 => HCO3-. HCO3- + H+ <=> CO2 + H2O (R10092, EC 4.2.1.1). Catalysed by carbonic anhydrase: PUNSTDRAFT_56628, PUNSTDRAFT_129054, PUNSTDRAFT_78917, PUNSTDRAFT_107378, PUNSTDRAFT_16566, PUNSTDRAFT_72876.
* HCO3- + Cyanate => Carbamate. Cyanate + H+ + HCO3- <=> CO2 + Carbamate (R03546, EC 4.2.1.104). Catalysed by cyanate lyase: PUNSTDRAFT_87473.
* 2-Nitropropane => Nitrite. Ethylnitronate + Oxygen + Reduced FMN <=> Acetaldehyde + Nitrite + FMN + H2O (R00025, EC 1.13.12.16). Catalysed by nitronate monooxygenase: PUNSTDRAFT_54454.
* Formamide => Ammonia + Formate. Formamide + H2O <=> Formate + Ammonia (R00524, EC 3.5.1.49). Catalysed by formamidase: PUNSTDRAFT_77214.

## Other genes on the map
* PUNSTDRAFT_118655: nitrate transporter [K02575]

The pathway described above: Nitrogen metabolism - Punctularia strigosozonata
KEGG pathway psq00910
Class: Metabolism > Energy metabolism

The biological process of the nitrogen cycle is a complex interplay among different microorganisms catalyzing different reactions, where nitrogen is found in various oxidation states ranging from +5 in nitrate to -3 in ammonia. The core nitrogen cycle involves four reduction pathways and two oxidation pathways. Nitrogen fixation is the process of reducing atmospheric molecular nitrogen to ammonia, a biologically useful reduced form incorporated into amino acids and other vital compounds. The ability of fixing atmospheric nitrogen by the nitrogenase enzyme complex is present in restricted prokaryotes (diazotrophs). The other reduction pathways are assimilatory nitrate reduction and dissimilatory nitrate reduction both for conversion to ammonia, and denitrification. Denitrification is a respiration in which nitrate or nitrite is reduced as a terminal electron acceptor under low oxygen or anoxic conditions, producing gaseous nitrogen compounds (N2, NO and N2O) to the atmosphere. The two oxidation pathways are nitrification and anaerobic ammonium oxidation (anammox). Nitrification is the oxidation of ammonia (NH3) with oxygen into nitrite followed by the oxidation of nitrite into nitrate. The first step is performed by ammonia-oxidizing microorganisms (e.g., Nitrosomonas and Nitrosococcus) and the second step by nitrite-oxidizing microorganisms (e.g., Nitrobacter). Anammox is a biochemical process of oxidizing ammonium (NH4+) into dinitrogen gas (N2) using nitrite as an electron acceptor. It occurs in the anammoxosome, a membrane bound compartment inside the cytoplasm, of anammox bacteria (e.g., Planctomycetes).

## Modules complete in this genome
* Assimilatory nitrate reduction, nitrate => ammonia (M00531)
